Organism: Zea mays
Source: MapMan bin assignment (MapMan store resource 537)

Genes assigned to this bin (4):
- LOC100286018 (uncharacterized LOC100286018)
- LOC103644908 (bifunctional dihydrofolate reductase-thymidylate synthase-like)
- LOC541707 (bifunctional dihydrofolate reductase-thymidylate synthase)
- LOC103653497 (bifunctional dihydrofolate reductase-thymidylate synthase-like)

MapMan bin: Nucleotide metabolism > deoxynucleotides > biosynthesis > thymidylate synthase
Identifier: 6.3.1.2
Parent bin: Nucleotide metabolism > deoxynucleotides > biosynthesis
